Glycine, serine, alanine, and threonine metabolism in Escherichia coli ERR2221214
Subsystem of AGORA2 Escherichia coli ERR2221214, a genome-scale metabolic model of Escherichia coli ERR2221214, version 2.01. It holds 22 reactions and 24 genes.

1. aspartate kinase, irreversible
   L-aspartate + ATP => 4-Phospho-L-aspartate + ADP  (cytosol)
   Genes: ERR2221214.contigs.RAST.CDS.2096 or ERR2221214.contigs.RAST.CDS.147 or ERR2221214.contigs.RAST.CDS.1550

2. aspartate-semialdehyde dehydrogenase, EC 1.2.1.11
   L-Aspartate 4-semialdehyde + Nicotinamide adenine dinucleotide phosphate + hydrogenphosphate <=> 4-Phospho-L-aspartate + proton + Nicotinamide adenine dinucleotide phosphate - reduced  (cytosol)
   Genes: ERR2221214.contigs.RAST.CDS.2785

3. Choline sulfate sulfohydrolase, EC 3.1.6.6
   Choline sulfate + Water => Choline + proton + sulfate  (cytosol)
   Genes: ERR2221214.contigs.RAST.CDS.1780

4. choline dehydrogenase, EC 1.1.1.-, 1.1.1.1
   Choline + Nicotinamide adenine dinucleotide => betaine aldehyde + proton + Nicotinamide adenine dinucleotide - reduced  (cytosol)
   Genes: ERR2221214.contigs.RAST.CDS.2535

5. betaine-aldehyde dehydrogenase, EC 1.2.1.8
   betaine aldehyde + Water + Nicotinamide adenine dinucleotide => glycine betaine + 2 proton + Nicotinamide adenine dinucleotide - reduced  (cytosol)
   Genes: ERR2221214.contigs.RAST.CDS.2534

6. betaine-aldehyde dehydrogenase, EC 1.2.1.8
   betaine aldehyde + Water + Nicotinamide adenine dinucleotide phosphate => glycine betaine + 2 proton + Nicotinamide adenine dinucleotide phosphate - reduced  (cytosol)
   Genes: ERR2221214.contigs.RAST.CDS.2534

7. homoserine dehydrogenase (NADH), EC 1.1.1.3
   L-homoserine + Nicotinamide adenine dinucleotide <=> L-Aspartate 4-semialdehyde + proton + Nicotinamide adenine dinucleotide - reduced  (cytosol)
   Genes: ERR2221214.contigs.RAST.CDS.1550 or ERR2221214.contigs.RAST.CDS.2096

8. homoserine dehydrogenase (NADPH), EC 1.1.1.3
   L-homoserine + Nicotinamide adenine dinucleotide phosphate <=> L-Aspartate 4-semialdehyde + proton + Nicotinamide adenine dinucleotide phosphate - reduced  (cytosol)
   Genes: ERR2221214.contigs.RAST.CDS.2096 or ERR2221214.contigs.RAST.CDS.1550

9. homoserine kinase, EC 2.7.1.39
   ATP + L-homoserine => ADP + proton + O-phosphonato-L-homoserine(2-)  (cytosol)
   Genes: ERR2221214.contigs.RAST.CDS.2095

10. Threonine Synthase, EC 4.2.3.1
   Water + O-phosphonato-L-homoserine(2-) => hydrogenphosphate + L-threonine  (cytosol)
   Genes: ERR2221214.contigs.RAST.CDS.2094

11. Threonine aldolase
   L-threonine => Acetaldehyde + Glycine  (cytosol)
   Genes: ERR2221214.contigs.RAST.CDS.1874

12. glycine-cleavage complex, EC 1.4.4.2
   Glycine + proton + Lipoylprotein => S-Aminomethyldihydrolipoylprotein + Carbon dioxide  (cytosol)
   Genes: ERR2221214.contigs.RAST.CDS.3284

13. glycine cleavage complex, EC 2.1.2.10
   S-Aminomethyldihydrolipoylprotein + 5,6,7,8-Tetrahydrofolate => Dihydrolipolprotein + 5,10-Methylenetetrahydrofolate + Ammonium  (cytosol)
   Genes: ERR2221214.contigs.RAST.CDS.3282 and ERR2221214.contigs.RAST.CDS.3283

14. glycine-cleavage complex, EC 1.8.1.4
   Dihydrolipolprotein + Nicotinamide adenine dinucleotide => proton + Lipoylprotein + Nicotinamide adenine dinucleotide - reduced  (cytosol)
   Genes: ERR2221214.contigs.RAST.CDS.1244 or (ERR2221214.contigs.RAST.CDS.3284 and ERR2221214.contigs.RAST.CDS.3283) or (ERR2221214.contigs.RAST.CDS.3283 and unknown genes

15. Glycine Hydroxymethyltransferase, Reversible, EC 2.1.2.1
   L-serine + 5,6,7,8-Tetrahydrofolate <=> Glycine + Water + 5,10-Methylenetetrahydrofolate  (cytosol)
   Genes: ERR2221214.contigs.RAST.CDS.1023

16. glycine C-acetyltransferase, EC 2.3.1.29
   Acetyl-CoA + Glycine <=> L-2-amino-3-oxobutanoic acid + Coenzyme A  (cytosol)
   Genes: ERR2221214.contigs.RAST.CDS.1701

17. L-threonine dehydrogenase, EC 1.1.1.103
   Nicotinamide adenine dinucleotide + L-threonine => L-2-amino-3-oxobutanoic acid + proton + Nicotinamide adenine dinucleotide - reduced  (cytosol)
   Genes: ERR2221214.contigs.RAST.CDS.1700

18. L-Threonine Deaminase, EC 4.3.1.19
   L-threonine => 2-Oxobutanoate + Ammonium  (cytosol)
   Genes: ERR2221214.contigs.RAST.CDS.3028 or ERR2221214.contigs.RAST.CDS.456

19. 3-Phospho-D-glycerateNAD+ 2-oxidoreductase, EC 1.1.1.95
   3-Phospho-D-glycerate + Nicotinamide adenine dinucleotide <=> 3-phosphonatooxypyruvate(3-) + proton + Nicotinamide adenine dinucleotide - reduced  (cytosol)
   Genes: ERR2221214.contigs.RAST.CDS.3358 or ERR2221214.contigs.RAST.CDS.3274

20. Phosphoserine Transaminase, EC 2.6.1.52
   3-phosphonatooxypyruvate(3-) + L-glutamate => 2-Oxoglutarate + O-Phospho-L-serine  (cytosol)
   Genes: ERR2221214.contigs.RAST.CDS.300

21. Phosphoserine Phosphatase (L-Serine), EC 3.1.3.3
   Water + O-Phospho-L-serine => hydrogenphosphate + L-serine  (cytosol)
   Genes: ERR2221214.contigs.RAST.CDS.2114

22. d_Serine deaminase, EC 4.3.1.18
   D-serine => Ammonium + Pyruvate  (cytosol)
   Genes: ERR2221214.contigs.RAST.CDS.4448

Genes: ERR2221214.contigs.RAST.CDS.2785, ERR2221214.contigs.RAST.CDS.2096, ERR2221214.contigs.RAST.CDS.147, ERR2221214.contigs.RAST.CDS.1550, ERR2221214.contigs.RAST.CDS.2534, ERR2221214.contigs.RAST.CDS.2535, ERR2221214.contigs.RAST.CDS.1780, ERR2221214.contigs.RAST.CDS.3284, ERR2221214.contigs.RAST.CDS.3282, ERR2221214.contigs.RAST.CDS.3283, ERR2221214.contigs.RAST.CDS.1244, ERR2221214.contigs.RAST.CDS.1023, ERR2221214.contigs.RAST.CDS.1701, ERR2221214.contigs.RAST.CDS.2095, ERR2221214.contigs.RAST.CDS.3358, ERR2221214.contigs.RAST.CDS.3274, ERR2221214.contigs.RAST.CDS.300, ERR2221214.contigs.RAST.CDS.2114, ERR2221214.contigs.RAST.CDS.4448, ERR2221214.contigs.RAST.CDS.1874, ERR2221214.contigs.RAST.CDS.1700, ERR2221214.contigs.RAST.CDS.3028, ERR2221214.contigs.RAST.CDS.456, ERR2221214.contigs.RAST.CDS.2094